MapMan bin: Protein translocation > nucleus > nucleocytoplasmic transport > cargo receptor activities > import karyopherin (IMPA)
Species: Brachypodium distachyon
Database: MapMan bin assignment (PLAZA 5.0)
Identifier: 23.5.1.2.1
Parent bin: Protein translocation > nucleus > nucleocytoplasmic transport > cargo receptor activities

Genes assigned to this bin (4):
LOC100823374, LOC100838786, LOC100845736, LOC100846088
